Organism: Syntrophus gentianae. Proteins placed by automatic annotation (unreviewed entries).

Sub-pathway: D-glyceraldehyde 3-phosphate and glycerone phosphate from D-glucose
Step 2 of 4: glucose-6-phosphate isomerase (EC 5.3.1.9). Genes: pgi (SAMN04489760_10527, A0A1H7VXA4)
  alpha-D-glucose 6-phosphate = beta-D-fructose 6-phosphate [RHEA:11816]
Step 3 of 4: 6-phosphofructokinase (EC 2.7.1.11); diphosphate--fructose-6-phosphate 1-phosphotransferase (EC 2.7.1.90). Genes: pfkA (SAMN04489760_10547, A0A1H7VY89), pfkA (SAMN04489760_11086, A0A1H7XH63)
  beta-D-fructose 6-phosphate + ATP = beta-D-fructose 1,6-bisphosphate + ADP + H(+) [RHEA:16109]
  beta-D-fructose 6-phosphate + diphosphate = beta-D-fructose 1,6-bisphosphate + phosphate + H(+) [RHEA:13613]
Step 4 of 4: fructose-bisphosphate aldolase (EC 4.1.2.13). Genes: SAMN04489760_10548 (A0A1H7VYI4)
  beta-D-fructose 1,6-bisphosphate = D-glyceraldehyde 3-phosphate + dihydroxyacetone phosphate [RHEA:14729]

Sub-pathway: D-glyceraldehyde 3-phosphate from glycerone phosphate
Step 1 of 1: triose-phosphate isomerase (EC 5.3.1.1). Genes: tpiA (SAMN04489760_14411, A0A1H8B2Z6)
  D-glyceraldehyde 3-phosphate = dihydroxyacetone phosphate [RHEA:18585]

Sub-pathway: pyruvate from D-glyceraldehyde 3-phosphate
Step 2 of 5: phosphoglycerate kinase (EC 2.7.2.3). Genes: pgk (SAMN04489760_14410, A0A1H8B0F9)
  (2R)-3-phosphoglycerate + ATP = (2R)-3-phospho-glyceroyl phosphate + ADP [RHEA:14801]
Step 3 of 5: phosphoglycerate mutase (2,3-diphosphoglycerate-dependent) (EC 5.4.2.11); phosphoglycerate mutase (2,3-diphosphoglycerate-independent) (EC 5.4.2.12). Genes: gpmA (SAMN04489760_102167, A0A1H7UX28), gpmA (SAMN04489760_10541, A0A1H7VZJ8), SAMN04489760_13927 (A0A1H8AQ54)
  (2R)-2-phosphoglycerate = (2R)-3-phosphoglycerate [RHEA:15901]
Step 4 of 5: phosphopyruvate hydratase (EC 4.2.1.11). Genes: eno (SAMN04489760_10960, A0A1H7X4G3)
  (2R)-2-phosphoglycerate = phosphoenolpyruvate + H2O [RHEA:10164]
Step 5 of 5: pyruvate kinase (EC 2.7.1.40). Genes: SAMN04489760_10542 (A0A1H7VZJ2), SAMN04489760_10834 (A0A1H7WVJ9)
  pyruvate + ATP = phosphoenolpyruvate + ADP + H(+) [RHEA:18157]

Not placed at a step:
Other members. Genes: SAMN04489760_11085 (A0A1H7XF32)

Pathway: glycolysis (carbohydrate degradation) in Syntrophus gentianae.
